One subsystem of AGORA2 Bacteroides caccae ERR2221357, a genome-scale metabolic model of Bacteroides caccae ERR2221357, version 2.01: 49 reactions and 20 genes.

- N-Acetyl-beta-D-mannosaminyl-1,4-N-acetyl-D- glucosaminyldiphosphoundecaprenol + 45 CDPglycerol <-> 45 CMP + 45 proton + Prenol-45n teichoic acid in the cytosol. CDP-glycerol polyglycerophosphate glycerophosphotransferase, encoded by unknown gene and ERR2221357.contigs.RAST.CDS.3175.
- Prenol-45n teichoic acid + 45 UDPglucose <-> 45 proton + Prenol-45n teichoic acid-glucose substituted + 45 UDP in the cytosol. Polyglycerol-phosphate alpha-glucosyltransferase, encoded by ERR2221357.contigs.RAST.CDS.3526.
- Acetyl-CoA + D-Glucosamine 1-phosphate -> N-Acetyl-D-glucosamine 1-phosphate + Coenzyme A + proton in the cytosol. glucosamine-1-phosphate N-acetyltransferase (EC 2.3.1.157), no gene assigned.
- ATP + Ammonium + Undecaprenyl-diphospho-N-acetylmuramoyl-(N-acetylglucosamine)-L-alanyl-D-glutamyl-L-lysyl-D-alanyl-D-alanine -> ADP + proton + hydrogenphosphate + Undecaprenyl-diphospho-N-acetylmuramoyl-(N-acetylglucosamine)-L-alanyl-D-glutaminyl-L-lysyl-D-alanyl-D-alanine in the cytosol. glutamine synthetase (uaaAgld) (EC 6.3.1.2), encoded by ERR2221357.contigs.RAST.CDS.2711.
- D-Glucosamine 1-phosphate <-> D-Glucosamine 6-phosphate in the cytosol. phosphoglucosamine mutase (EC 5.4.2.10), encoded by ERR2221357.contigs.RAST.CDS.2292.
- dTDP-4-dehydro-6-deoxy-alpha-D-glucose(2-) -> dTDP-4-dehydro-6-deoxy-L-mannose(2-) in the cytosol. DTDP-4-Dehydrorhamnose 3, 5-Epimerase (EC 5.1.3.13), encoded by ERR2221357.contigs.RAST.CDS.2748 or ERR2221357.contigs.RAST.CDS.2679.
- 24 CDPglycerol + Diglucosyl-1,2 dimyristoylglycerol <-> 24 CMP + 24 proton + Myristoyllipoteichoic acid (n=24), linked, unsubstituted in the cytosol. myristoyl-lipoteichoic acid synthesis (n=24), linked, unsubstituted (EC 2.7.8.12), encoded by ERR2221357.contigs.RAST.CDS.3175.
- Myristoyllipoteichoic acid (n=24), linked, unsubstituted + 24 UDPglucose <-> 24 proton + Myristoyllipoteichoic acid (n=24), linked, glucose substituted + 24 UDP in the cytosol. Myristoyl-lipoteichoic acid synthesis n=24 linked glucose substituted, encoded by ERR2221357.contigs.RAST.CDS.3526.
- Myristoyllipoteichoic acid (n=24), linked, unsubstituted + 24 UDP-N-acetyl-alpha-D-glucosamine(2-) <-> 24 proton + Myristoyllipoteichoic acid (n=24), linked, N-acetyl-D-glucosamine + 24 UDP in the cytosol. myristoyl-lipoteichoic acid synthesis (n=24), linked, N-acetylglucosamine substituted (EC 2.7.8.-), encoded by ERR2221357.contigs.RAST.CDS.3177 or ERR2221357.contigs.RAST.CDS.586.
- 24 CDPglycerol + Diglucosyl-1,2 dipalmitoylglycerol <-> 24 CMP + 24 proton + Palmitoyllipoteichoic acid (n=24), linked, unsubstituted in the cytosol. palmitoyl-lipoteichoic acid synthesis (n=24), linked, unsubstituted (EC 2.7.8.12), encoded by ERR2221357.contigs.RAST.CDS.3175.
- Palmitoyllipoteichoic acid (n=24), linked, unsubstituted + 24 UDPglucose <-> 24 proton + Palmitoyllipoteichoic acid (n=24), linked, glucose substituted + 24 UDP in the cytosol. Palmitoyl-lipoteichoic acid synthesis n=24 linked glucose substituted, encoded by ERR2221357.contigs.RAST.CDS.3526.
- Palmitoyllipoteichoic acid (n=24), linked, unsubstituted + 24 UDP-N-acetyl-alpha-D-glucosamine(2-) <-> 24 proton + Palmitoyllipoteichoic acid (n=24), linked, N-acetyl-D-glucosamine + 24 UDP in the cytosol. palmitoyl-lipoteichoic acid synthesis (n=24), linked, N-acetylglucosamine substituted (EC 2.7.8.-), encoded by ERR2221357.contigs.RAST.CDS.586 or ERR2221357.contigs.RAST.CDS.3177.
- 24 CDPglycerol + Diglucosyl-1,2 distearoylglycerol <-> 24 CMP + 24 proton + Stearoyllipoteichoic acid (n=24), linked, unsubstituted in the cytosol. stearoyl-lipoteichoic acid synthesis (n=24), linked, unsubstituted (EC 2.7.8.12), encoded by ERR2221357.contigs.RAST.CDS.3175.
- Stearoyllipoteichoic acid (n=24), linked, unsubstituted + 24 UDPglucose <-> 24 proton + Stearoyllipoteichoic acid (n=24), linked, glucose substituted + 24 UDP in the cytosol. Stearoyl-lipoteichoic acsd synthesis n=24 linked glucose substituted, encoded by ERR2221357.contigs.RAST.CDS.3526.
- Stearoyllipoteichoic acid (n=24), linked, unsubstituted + 24 UDP-N-acetyl-alpha-D-glucosamine(2-) <-> 24 proton + Stearoyllipoteichoic acid (n=24), linked, N-acetyl-D-glucosamine + 24 UDP in the cytosol. stearoyl-lipoteichoic acid synthesis (n=24), linked, N-acetylglucosamine substituted (EC 2.7.8.-), encoded by ERR2221357.contigs.RAST.CDS.3177 or ERR2221357.contigs.RAST.CDS.586.
- 24 CDPglycerol + Diglucosyl-1,2 dianteisopentadecanoylglycerol <-> Anteisopentadecanoyllipoteichoic acid (n=24), linked, unsubstituted + 24 CMP + 24 proton in the cytosol. anteisopentadecanoyl-lipoteichoic acid synthesis (n=24), linked, unsubstituted (EC 2.7.8.12), encoded by ERR2221357.contigs.RAST.CDS.3175.
- Anteisopentadecanoyllipoteichoic acid (n=24), linked, unsubstituted + 24 UDPglucose <-> Anteisopentadecanoyllipoteichoic acid (n=24), linked, glucose substituted + 24 proton + 24 UDP in the cytosol. Anteisopentadecanoyl-lipoteichoic acid synthesis n=24 linked glucose substituted, encoded by ERR2221357.contigs.RAST.CDS.3526.
- Anteisopentadecanoyllipoteichoic acid (n=24), linked, unsubstituted + 24 UDP-N-acetyl-alpha-D-glucosamine(2-) <-> Anteisopentadecanoyllipoteichoic acid (n=24), linked, N-acetyl-D-glucosamine + 24 proton + 24 UDP in the cytosol. anteisopentadecanoyl-lipoteichoic acid synthesis (n=24), linked, N-acetylglucosamine substituted (EC 2.7.8.-), encoded by ERR2221357.contigs.RAST.CDS.3177 or ERR2221357.contigs.RAST.CDS.586.
- 24 CDPglycerol + Diglucosyl-1,2 dianteisoheptadecanoylglycerol <-> Anteisoheptadecanoyllipoteichoic acid (n=24), linked, unsubstituted + 24 CMP + 24 proton in the cytosol. anteisoheptadecanoyl-lipoteichoic acid synthesis (n=24), linked, unsubstituted (EC 2.7.8.12), encoded by ERR2221357.contigs.RAST.CDS.3175.
- Anteisoheptadecanoyllipoteichoic acid (n=24), linked, unsubstituted + 24 UDPglucose <-> Anteisoheptadecanoyllipoteichoic acid (n=24), linked, glucose substituted + 24 proton + 24 UDP in the cytosol. Anteisoheptadecanoyl-lipoteichoic acid synthesis n=24 linked glucose substituted, encoded by ERR2221357.contigs.RAST.CDS.3526.
- Anteisoheptadecanoyllipoteichoic acid (n=24), linked, unsubstituted + 24 UDP-N-acetyl-alpha-D-glucosamine(2-) <-> Anteisoheptadecanoyllipoteichoic acid (n=24), linked, N-acetyl-D-glucosamine + 24 proton + 24 UDP in the cytosol. anteisoheptadecanoyl-lipoteichoic acid synthesis (n=24), linked, N-acetylglucosamine substituted (EC 2.7.8.-), encoded by ERR2221357.contigs.RAST.CDS.3177 or ERR2221357.contigs.RAST.CDS.586.
- 24 CDPglycerol + Diglucosyl-1,2 diisotetradecanoylglycerol <-> 24 CMP + 24 proton + Isotetradecanoyllipoteichoic acid (n=24), linked, unsubstituted in the cytosol. isotetradecanoyl-lipoteichoic acid synthesis (n=24), linked, unsubstituted (EC 2.7.8.12), encoded by ERR2221357.contigs.RAST.CDS.3175.
- Isotetradecanoyllipoteichoic acid (n=24), linked, unsubstituted + 24 UDPglucose <-> 24 proton + Isotetradecanoyllipoteichoic acid (n=24), linked, glucose substituted + 24 UDP in the cytosol. Isotetradecanoyl-lipoteichoic acid synthesis n=24 linked glucose substituted, encoded by ERR2221357.contigs.RAST.CDS.3526.
- Isotetradecanoyllipoteichoic acid (n=24), linked, unsubstituted + 24 UDP-N-acetyl-alpha-D-glucosamine(2-) <-> 24 proton + Isotetradecanoyllipoteichoic acid (n=24), linked, N-acetyl-D-glucosamine + 24 UDP in the cytosol. isotetradecanoyl-lipoteichoic acid synthesis (n=24), linked, N-acetylglucosamine substituted (EC 2.7.8.-), encoded by ERR2221357.contigs.RAST.CDS.3177 or ERR2221357.contigs.RAST.CDS.586.
- 24 CDPglycerol + Diglucosyl-1,2 diisopentadecanoylglycerol <-> 24 CMP + 24 proton + Isopentadecanoyllipoteichoic acid (n=24), linked, unsubstituted in the cytosol. isopentadecanoyl-lipoteichoic acid synthesis (n=24), linked, unsubstituted (EC 2.7.8.12), encoded by ERR2221357.contigs.RAST.CDS.3175.
- Isopentadecanoyllipoteichoic acid (n=24), linked, unsubstituted + 24 UDPglucose <-> 24 proton + Isopentadecanoyllipoteichoic acid (n=24), linked, glucose substituted + 24 UDP in the cytosol. Isopentadecanoyl-lipoteichoic acid synthesis n=24 linked glucose substituted, encoded by ERR2221357.contigs.RAST.CDS.3526.
- Isopentadecanoyllipoteichoic acid (n=24), linked, unsubstituted + 24 UDP-N-acetyl-alpha-D-glucosamine(2-) <-> 24 proton + Isopentadecanoyllipoteichoic acid (n=24), linked, N-acetyl-D-glucosamine + 24 UDP in the cytosol. isopentadecanoyl-lipoteichoic acid synthesis (n=24), linked, N-acetylglucosamine substituted (EC 2.7.8.-), encoded by ERR2221357.contigs.RAST.CDS.3177 or ERR2221357.contigs.RAST.CDS.586.
- 24 CDPglycerol + Diglucosyl-1,2 diisohexadecanoylglycerol <-> 24 CMP + 24 proton + Isohexadecanoyllipoteichoic acid (n=24), linked, unsubstituted in the cytosol. isohexadecanoyl-lipoteichoic acid synthesis (n=24), linked, unsubstituted (EC 2.7.8.12), encoded by ERR2221357.contigs.RAST.CDS.3175.
- Isohexadecanoyllipoteichoic acid (n=24), linked, unsubstituted + 24 UDPglucose <-> 24 proton + Isohexadecanoyllipoteichoic acid (n=24), linked, glucose substituted + 24 UDP in the cytosol. Isohexadecanoyl-lipoteichoic acid synthesis n=24 linked glucose substituted, encoded by ERR2221357.contigs.RAST.CDS.3526.
- Isohexadecanoyllipoteichoic acid (n=24), linked, unsubstituted + 24 UDP-N-acetyl-alpha-D-glucosamine(2-) <-> 24 proton + Isohexadecanoyllipoteichoic acid (n=24), linked, N-acetyl-D-glucosamine + 24 UDP in the cytosol. isohexadecanoyl-lipoteichoic acid synthesis (n=24), linked, N-acetylglucosamine substituted (EC 2.7.8.-), encoded by ERR2221357.contigs.RAST.CDS.3177 or ERR2221357.contigs.RAST.CDS.586.
- 24 CDPglycerol + Diglucosyl-1,2 diisoheptadecanoylglycerol <-> 24 CMP + 24 proton + Isoheptadecanoyllipoteichoic acid (n=24), linked, unsubstituted in the cytosol. isoheptadecanoyl-lipoteichoic acid synthesis (n=24), linked, unsubstituted (EC 2.7.8.12), encoded by ERR2221357.contigs.RAST.CDS.3175.
- Isoheptadecanoyllipoteichoic acid (n=24), linked, unsubstituted + 24 UDPglucose <-> 24 proton + Isoheptadecanoyllipoteichoic acid (n=24), linked, glucose substituted + 24 UDP in the cytosol. Isoheptadecanoyl-lipoteichoic acid synthesis n=24 linked glucose substituted, encoded by ERR2221357.contigs.RAST.CDS.3526.
- Isoheptadecanoyllipoteichoic acid (n=24), linked, unsubstituted + 24 UDP-N-acetyl-alpha-D-glucosamine(2-) <-> 24 proton + Isoheptadecanoyllipoteichoic acid (n=24), linked, N-acetyl-D-glucosamine + 24 UDP in the cytosol. isoheptadecanoyl-lipoteichoic acid synthesis (n=24), linked, N-acetylglucosamine substituted (EC 2.7.8.-), encoded by ERR2221357.contigs.RAST.CDS.3177 or ERR2221357.contigs.RAST.CDS.586.
- 45 UDP-N-acetyl-D-galactosamine(2-) + 45 UDP-D-glucuronate <-> 45 proton + teichuronic acid (GlcA + GalNac, 45 repeating unit) + 45 UDP + 45 UMP in the cytosol. teichuronic acid n=45 unlinked GalNAc-GlcA repeated, encoded by unknown gene and ERR2221357.contigs.RAST.CDS.3512 and unknown genes.
- proton + Nicotinamide adenine dinucleotide phosphate - reduced + UDP-N-acetyl-3-O-(1-carboxyvinyl)-D-glucosamine -> Nicotinamide adenine dinucleotide phosphate + UDP-N-acetylmuramate in the cytosol. UDP-N-acetylenolpyruvoylglucosamine reductase (EC 1.1.1.158), encoded by ERR2221357.contigs.RAST.CDS.648.
- L-alanine + ATP + UDP-N-acetylmuramate -> ADP + proton + hydrogenphosphate + UDP-N-acetylmuramoyl-L-alanine in the cytosol. UDP-N-acetylmuramoyl-L-alanine synthetase (EC 6.3.2.8), encoded by ERR2221357.contigs.RAST.CDS.4180.
- ATP + D-Glutamate + UDP-N-acetylmuramoyl-L-alanine -> ADP + proton + hydrogenphosphate + UDP-N-acetylmuramoyl-L-alanyl-D-glutamate in the cytosol. UDP-N-acetylmuramoyl-L-alanyl-D-glutamate synthetase (EC 6.3.2.9), encoded by ERR2221357.contigs.RAST.CDS.4183.
- meso-2,6-Diaminoheptanedioate + ATP + UDP-N-acetylmuramoyl-L-alanyl-D-glutamate -> ADP + proton + hydrogenphosphate + UDP-N-acetylmuramoyl-L-alanyl-D-gamma-glutamyl-meso-2,6-diaminopimelate in the cytosol. UDP-N-acetylmuramoyl-L-alanyl-D-glutamyl-meso-2,6-diaminopimelate synthetase (EC 6.3.2.13), encoded by ERR2221357.contigs.RAST.CDS.4185.
- D-Alanyl-D-alanine + ATP + UDP-N-acetylmuramoyl-L-alanyl-D-gamma-glutamyl-meso-2,6-diaminopimelate -> ADP + proton + hydrogenphosphate + UDP-N-acetylmuramoyl-L-alanyl-D-glutamyl-meso-2,6-diaminopimeloyl-D-alanyl-D-alanine in the cytosol. UDP-N-acetylmuramoyl-L-alanyl-D-glutamyl-meso-2,6-diaminopimeloyl-D-alanyl-D-alanine synthetase (EC 6.3.2.15), no gene assigned.
- Undecaprenyl phosphate + UDP-N-acetylmuramoyl-L-alanyl-D-glutamyl-meso-2,6-diaminopimeloyl-D-alanyl-D-alanine -> Undecaprenyl-diphospho-N-acetylmuramoyl-L-alanyl-D-glutamyl-meso-2,6-diaminopimeloyl-D-alanyl-D-alanine + UMP in the cytosol. phospho-N-acetylmuramoyl-pentapeptide-transferase (meso-2,6-diaminopimelate) (EC 2.7.8.13), encoded by ERR2221357.contigs.RAST.CDS.4184.
- UDP-N-acetyl-alpha-D-glucosamine(2-) + Undecaprenyl-diphospho-N-acetylmuramoyl-L-alanyl-D-glutamyl-meso-2,6-diaminopimeloyl-D-alanyl-D-alanine -> proton + Undecaprenyl-diphospho-N-acetylmuramoyl-(N-acetylglucosamine)-L-ala-D-glu-meso-2,6-diaminopimeloyl-D-ala-D-ala + UDP in the cytosol. UDP-N-acetylglucosamine-N-acetylmuramyl-(pentapeptide)pyrophosphoryl-undecaprenol N-acetylglucosamine transferase (EC 2.4.1.227), encoded by ERR2221357.contigs.RAST.CDS.4181.
- ATP + Ammonium + Undecaprenyl-diphospho-N-acetylmuramoyl-(N-acetylglucosamine)-L-ala-D-glu-meso-2,6-diaminopimeloyl-D-ala-D-ala -> ADP + proton + hydrogenphosphate + Undecaprenyl-diphospho-N-acetylmuramoyl-(N-acetylglucosamine)-L-alanyl-D-glutaminyl-meso-2,6-diaminopimeloyl-D-alanyl-D-alanine in the cytosol. glutamine synthetase (uaagmda) (EC 6.3.1.2), encoded by ERR2221357.contigs.RAST.CDS.2711.
- Peptidoglycan polymer (n-1 subunits) + proton + Undecaprenyl-diphospho-N-acetylmuramoyl-(N-acetylglucosamine)-L-ala-D-glu-meso-2,6-diaminopimeloyl-D-ala-D-ala -> Peptidoglycan polymer (n subunits) + Carbon dioxide + Undecaprenyl diphosphate in the cytosol. Peptidoglycan subunit synthesis, encoded by ERR2221357.contigs.RAST.CDS.3905 or ERR2221357.contigs.RAST.CDS.869.
- Water + Undecaprenyl diphosphate -> proton + hydrogenphosphate + Undecaprenyl phosphate in the cytosol. undecaprenyl-diphosphatase (EC 3.6.1.27), encoded by ERR2221357.contigs.RAST.CDS.3931.
- UDP-N-acetyl-alpha-D-glucosamine(2-) + Undecaprenyl phosphate -> UMP + Undecaprenyl diphospho N-acetyl-glucosamine in the cytosol. UDP-N-acetylglucosamine:undecaprenylphosphate N-acetylglucosamine -1-phosphate transferase (EC 2.7.8.33), encoded by ERR2221357.contigs.RAST.CDS.3177 or ERR2221357.contigs.RAST.CDS.586.
- UDP-N-acetylmuramoyl-L-alanyl-gamma-D-glutamyl-L-lysyl-D-alanyl-D-alanine + Undecaprenyl phosphate -> Undecaprenyl-diphospho-N-acetylmuramoyl-L-alanyl-gamma-D-glutamyl-L-lysyl-D-alanyl-D-alanine + UMP in the cytosol. phospho-N-acetylmuramoyl-pentapeptide-transferase (gamma-glutamate) (EC 2.7.8.13), encoded by ERR2221357.contigs.RAST.CDS.4184.
- Undecaprenyl-diphospho-N-acetylmuramoyl-L-alanyl-gamma-D-glutamyl-L-lysyl-D-alanyl-D-alanine + UDP-N-acetyl-alpha-D-glucosamine(2-) -> proton + Undecaprenyl-diphospho-N-acetylmuramoyl-(N-acetylglucosamine)-L-alanyl-gamma-D-glutamyl-L-lysyl-D-alanyl-D-alanine + UDP in the cytosol. UDP-N-acetylglucosamine-N-acetylmuramyl-(pentapeptide)pyrophosphoryl-undecaprenol N-acetylglucosamine transferase (EC 2.4.1.227), encoded by ERR2221357.contigs.RAST.CDS.4181.
- ATP + Ammonium + Undecaprenyl-diphospho-N-acetylmuramoyl-(N-acetylglucosamine)-L-alanyl-gamma-D-glutamyl-L-lysyl-D-alanyl-D-alanine -> ADP + proton + hydrogenphosphate + Undecaprenyl-diphospho-N-acetylmuramoyl-(N-acetylglucosamine)-L-alanyl-D-isoglutaminyl-L-lysyl-D-alanyl-D-alanine in the cytosol. glutamine synthetase (uaaGgla) (EC 6.3.1.2), encoded by ERR2221357.contigs.RAST.CDS.2711.
- Farnesyl diphosphate + 8 Isopentenyl diphosphate -> 8 Diphosphate + Undecaprenyl diphosphate in the cytosol. Undecaprenyl diphosphate synthase (EC 2.5.1.31), encoded by ERR2221357.contigs.RAST.CDS.1545 or ERR2221357.contigs.RAST.CDS.3986.

Genes: ERR2221357.contigs.RAST.CDS.3177, ERR2221357.contigs.RAST.CDS.586, ERR2221357.contigs.RAST.CDS.3175, ERR2221357.contigs.RAST.CDS.2711, ERR2221357.contigs.RAST.CDS.4184, ERR2221357.contigs.RAST.CDS.3905, ERR2221357.contigs.RAST.CDS.869, ERR2221357.contigs.RAST.CDS.2292, ERR2221357.contigs.RAST.CDS.3526, ERR2221357.contigs.RAST.CDS.2748, ERR2221357.contigs.RAST.CDS.2679, ERR2221357.contigs.RAST.CDS.3512, ERR2221357.contigs.RAST.CDS.4185, ERR2221357.contigs.RAST.CDS.4181, ERR2221357.contigs.RAST.CDS.4183, ERR2221357.contigs.RAST.CDS.4180, ERR2221357.contigs.RAST.CDS.648, ERR2221357.contigs.RAST.CDS.3931, ERR2221357.contigs.RAST.CDS.1545, ERR2221357.contigs.RAST.CDS.3986

Subsystem: Cell wall biosynthesis